Peptidoglycan biosynthesis in Candidatus Nitrospira nitrificans

Class: Cell wall biogenesis. Proteins placed by automatic annotation (unreviewed entries).

Member: D-alanine--D-alanine ligase (EC 6.3.2.4). Genes: ddlB (COMA2_190020, A0A0S4LDL4)
  2 D-alanine + ATP = D-alanyl-D-alanine + ADP + phosphate + H(+) [RHEA:11224]
Member: UDP-N-acetylmuramate dehydrogenase (EC 1.3.1.98). Genes: murB (COMA2_190019, A0A0S4LD57)
  UDP-N-acetyl-alpha-D-muramate + NADP(+) = UDP-N-acetyl-3-O-(1-carboxyvinyl)-alpha-D-glucosamine + NADPH + H(+) [RHEA:12248]
Member: UDP-N-acetylmuramoyl-L-alanine--D-glutamate ligase (EC 6.3.2.9). Genes: murD (COMA2_190015, A0A0S4LFL5)
  UDP-N-acetyl-alpha-D-muramoyl-L-alanine + D-glutamate + ATP = UDP-N-acetyl-alpha-D-muramoyl-L-alanyl-D-glutamate + ADP + phosphate + H(+) [RHEA:16429]
Member: UDP-N-acetylglucosamine 1-carboxyvinyltransferase (EC 2.5.1.7). Genes: murA (COMA2_50106, A0A0S4LTW9)
  phosphoenolpyruvate + UDP-N-acetyl-alpha-D-glucosamine = UDP-N-acetyl-3-O-(1-carboxyvinyl)-alpha-D-glucosamine + phosphate [RHEA:18681]
Member: UDP-N-acetylmuramate--L-alanine ligase (EC 6.3.2.8). Genes: murC (COMA2_190018, A0A0S4LDW4)
  UDP-N-acetyl-alpha-D-muramate + L-alanine + ATP = UDP-N-acetyl-alpha-D-muramoyl-L-alanine + ADP + phosphate + H(+) [RHEA:23372]
Member: UDP-N-acetylmuramoyl-L-alanyl-D-glutamate--2,6-diaminopimelate ligase (EC 6.3.2.13). Genes: murE (COMA2_190012, A0A0S4LD33)
  UDP-N-acetyl-alpha-D-muramoyl-L-alanyl-D-glutamate + meso-2,6-diaminopimelate + ATP = UDP-N-acetyl-alpha-D-muramoyl-L-alanyl-gamma-D-glutamyl-meso-2,6-diaminopimelate + ADP + phosphate + H(+) [RHEA:23676]
Member: peptidoglycan glycosyltransferase (EC 2.4.99.28). Genes: mrdB (COMA2_50149, A0A0S4LU70)
  [GlcNAc-(1->4)-Mur2Ac(oyl-L-Ala-gamma-D-Glu-L-Lys-D-Ala-D-Ala)](n)-di-trans,octa-cis-undecaprenyl diphosphate + beta-D-GlcNAc-(1->4)-Mur2Ac(oyl-L-Ala-gamma-D-Glu-L-Lys-D-Ala-D-Ala)-di-trans,octa-cis-undecaprenyl diphosphate = [GlcNAc-(1->4)-Mur2Ac(oyl-L-Ala-gamma-D-Glu-L-Lys-D-Ala-D-Ala)](n+1)-di-trans,octa-cis-undecaprenyl diphosphate + di-trans,octa-cis-undecaprenyl diphosphate + H(+) [RHEA:23708]
Member: UDP-N-acetylmuramoyl-tripeptide--D-alanyl-D-alanine ligase (EC 6.3.2.10). Genes: murF (COMA2_190013, A0A0S4LDS2)
  D-alanyl-D-alanine + UDP-N-acetyl-alpha-D-muramoyl-L-alanyl-gamma-D-glutamyl-meso-2,6-diaminopimelate + ATP = UDP-N-acetyl-alpha-D-muramoyl-L-alanyl-gamma-D-glutamyl-meso-2,6-diaminopimeloyl-D-alanyl-D-alanine + ADP + phosphate + H(+) [RHEA:28374]
Member: phospho-N-acetylmuramoyl-pentapeptide-transferase (EC 2.7.8.13). Genes: mraY (COMA2_190014, A0A0S4LI02)
  UDP-N-acetyl-alpha-D-muramoyl-L-alanyl-gamma-D-glutamyl-meso-2,6-diaminopimeloyl-D-alanyl-D-alanine + di-trans,octa-cis-undecaprenyl phosphate = di-trans,octa-cis-undecaprenyl diphospho-N-acetyl-alpha-D-muramoyl-L-alanyl-D-glutamyl-meso-2,6-diaminopimeloyl-D-alanyl-D-alanine + UMP [RHEA:28386]
Member: undecaprenyldiphospho-muramoylpentapeptide beta-N-acetylglucosaminyltransferase (EC 2.4.1.227). Genes: murG (COMA2_190017, A0A0S4LAT3)
  di-trans,octa-cis-undecaprenyl diphospho-N-acetyl-alpha-D-muramoyl-L-alanyl-D-glutamyl-meso-2,6-diaminopimeloyl-D-alanyl-D-alanine + UDP-N-acetyl-alpha-D-glucosamine = di-trans,octa-cis-undecaprenyl diphospho-[N-acetyl-alpha-D-glucosaminyl-(1->4)]-N-acetyl-alpha-D-muramoyl-L-alanyl-D-glutamyl-meso-2,6-diaminopimeloyl-D-alanyl-D-alanine + UDP + H(+) [RHEA:31227]
Other members. Genes: COMA2_170098 (A0A0S4LF61), COMA2_170097 (A0A0S4LHJ5), mviN (COMA2_70062, A0A0S4LW91)
